MapMan bin: RNA biosynthesis > RNA polymerase II-dependent transcription > transcription co-activation > MEDIATOR complex > middle module > component MED21
Species: Petunia axillaris
Database: MapMan bin assignment (PLAZA 5.0)
Identifier: 15.3.4.4.2.5
Parent bin: RNA biosynthesis > RNA polymerase II-dependent transcription > transcription co-activation > MEDIATOR complex > middle module

Genes assigned to this bin (1):
- Peaxi162Scf00595g00039
